Secondary metabolism > phenolics > flavonoid biosynthesis > aurones > aureusidin synthase
Punica granatum, MapMan bin assignment (PLAZA 5.0)

Identifier: 9.2.2.8.1
Parent bin: Secondary metabolism > phenolics > flavonoid biosynthesis > aurones

Genes assigned to this bin (1):
- PGR004G2787
